A KEGG organism pathway
Organism: Cupriavidus metallidurans (Prokaryotes > Bacteria > Betaproteobacteria > Cupriavidus)
Projected from a reference pathway through KEGG orthologs, so not all of it need apply to this organism.

Reaction sequence 1
Step 1: L-Aspartate => Iminoaspartate. L-Aspartate + Oxygen <=> Iminoaspartate + Hydrogen peroxide (R00481, EC 1.4.3.16). Catalysed by L-aspartate oxidase: nadB (Rmet_2872).
Step 2: Iminoaspartate => Quinolinate. Quinolinate + 2 H2O + Orthophosphate <=> Iminoaspartate + Glycerone phosphate (R04292, EC 2.5.1.72). Catalysed by quinolinate synthase: nadA (Rmet_2874).
Step 3: Quinolinate => Nicotinate D-ribonucleotide. Nicotinate D-ribonucleotide + Diphosphate + CO2 <=> Quinolinate + 5-Phospho-alpha-D-ribose 1-diphosphate (R03348, EC 2.4.2.19). Catalysed by nicotinate-nucleotide pyrophosphorylase (carboxylating): nadC (Rmet_2873).
Step 4: Nicotinate D-ribonucleotide <=> Deamino-NAD+. ATP + Nicotinate D-ribonucleotide <=> Diphosphate + Deamino-NAD+ (R03005, EC 2.7.7.1, 2.7.7.18). Catalysed by nicotinate-nucleotide adenylyltransferase: nadD (Rmet_0782); bifunctional NMN adenylyltransferase/nudix hydrolase: Rmet_5104.
Step 5: Deamino-NAD+ => NAD+. ATP + Deamino-NAD+ + L-Glutamine + H2O <=> AMP + Diphosphate + NAD+ + L-Glutamate (R00257, EC 6.3.5.1). Catalysed by NAD+ synthase (glutamine-hydrolysing): nadE (Rmet_0680).

Further reactions
  Maleic acid <=> Fumarate (R01087, EC 5.2.1.1). Catalysed by maleate isomerase: Rmet_3781, Rmet_3887.
  Succinate semialdehyde => Succinate. Succinate semialdehyde + NAD+ + H2O <=> Succinate + NADH + H+ (R00713, EC 1.2.1.16). Catalysed by succinate-semialdehyde dehydrogenase / glutarate-semialdehyde dehydrogenase: gabD (Rmet_3961), gabD (Rmet_4942).
  Succinate semialdehyde => Succinate. Succinate semialdehyde + NADP+ + H2O <=> Succinate + NADPH + H+ (R00714, EC 1.2.1.16, 1.2.1.79). Catalysed by succinate-semialdehyde dehydrogenase / glutarate-semialdehyde dehydrogenase: gabD.
  Nicotinate D-ribonucleotide <=> Nicotinate. Nicotinate D-ribonucleotide + Diphosphate + ADP + Orthophosphate <=> Nicotinate + 5-Phospho-alpha-D-ribose 1-diphosphate + ATP + H2O + H+ (R01724, EC 6.3.4.21). Catalysed by nicotinate phosphoribosyltransferase: pncB (Rmet_2449).
  Nicotinate D-ribonucleotide => Nicotinate D-ribonucleoside. Nicotinate D-ribonucleotide + H2O <=> Nicotinate D-ribonucleoside + Orthophosphate (R03346, EC 3.1.3.5). Catalysed by 5'/3'-nucleotidase: surE (Rmet_2118), surE (Rmet_4019).
  Nicotinamide => Nicotinate. Nicotinamide + H2O <=> Nicotinate + Ammonia (R01268, EC 3.5.1.19). Catalysed by nicotinamidase/pyrazinamidase: pncA (Rmet_1854).
  Nicotinamide D-ribonucleotide <=> NAD+. ATP + Nicotinamide D-ribonucleotide <=> Diphosphate + NAD+ (R00137, EC 2.7.7.1, 2.7.7.18). Catalysed by nicotinate-nucleotide adenylyltransferase: nadD; bifunctional NMN adenylyltransferase/nudix hydrolase: Rmet_5104.
  NAD+ => NADP+. ATP + NAD+ <=> ADP + NADP+ (R00104, EC 2.7.1.23). Catalysed by NAD+ kinase: nadK (Rmet_0999).
  NAD+ => Nicotinamide. NAD+ + Histone N6-acetyl-L-lysine + H2O <=> Nicotinamide + Histone-L-lysine + O-Acetyl-ADP-ribose + H+ (R10633, EC 2.3.1.286). Catalysed by NAD-dependent protein deacetylase/lipoamidase: npdA (Rmet_2090).
  NAD+ => Nicotinamide. NAD+ + Protein N6-acetyl-L-lysine + H2O <=> Nicotinamide + Protein lysine + O-Acetyl-ADP-ribose + H+ (R10634, EC 2.3.1.286). Catalysed by NAD-dependent protein deacetylase/lipoamidase: npdA.
  NAD+ <=> NADP+. NADPH + NAD+ + H+ <=> NADP+ + NADH + H+ (R13176, EC 7.1.1.1). Catalysed by proton-translocating NAD(P)+ transhydrogenase subunit alpha: pntAa (Rmet_2963), pntAb (Rmet_2964); proton-translocating NAD(P)+ transhydrogenase subunit beta: pntB (Rmet_1532), pntB (Rmet_2965).
  Nicotinamide D-ribonucleotide <=> Nicotinamide. Nicotinamide D-ribonucleotide + Diphosphate <=> Nicotinamide + 5-Phospho-alpha-D-ribose 1-diphosphate (R01271, EC 2.4.2.12). Catalysed by nicotinamide phosphoribosyltransferase: Rmet_5105.
  Nicotinamide D-ribonucleotide => Nicotinate D-ribonucleotide. Nicotinamide D-ribonucleotide + H2O <=> Nicotinate D-ribonucleotide + Ammonia (R02322, EC 3.5.1.42). Catalysed by nicotinamide-nucleotide amidase: Rmet_3049.
  Nicotinamide D-ribonucleotide => Nicotinamide-beta-riboside. Nicotinamide D-ribonucleotide + H2O <=> Nicotinamide-beta-riboside + Orthophosphate (R02323, EC 3.1.3.5). Catalysed by 5'/3'-nucleotidase: surE.

Name of this pathway: Nicotinate and nicotinamide metabolism - Cupriavidus metallidurans
KEGG pathway rme00760
Class: Metabolism > Metabolism of cofactors and vitamins

Modules complete in this genome
  NAD biosynthesis, aspartate => quinolinate => NAD (M00115)
